Terpenoid backbone biosynthesis - Aquarana catesbeiana (American bullfrog)
KEGG pathway acat00900
Organism: Aquarana catesbeiana (American bullfrog) (Eukaryotes > Animals > Amphibians > Anura)
Projected from a reference pathway through KEGG orthologs, so not all of it need apply to this organism.
Class: Metabolism > Metabolism of terpenoids and polyketides

C5 isoprenoid biosynthesis, mevalonate pathway (module M00095, complete in this genome)
1) Acetyl-CoA <=> Acetoacetyl-CoA. 2 Acetyl-CoA <=> CoA + Acetoacetyl-CoA (R00238, EC 2.3.1.9). Catalysed by acetyl-CoA C-acetyltransferase: ACAT1 (141127237), ACAT2 (141140546).
2) Acetoacetyl-CoA + Acetyl-CoA => (S)-3-Hydroxy-3-methylglutaryl-CoA. (S)-3-Hydroxy-3-methylglutaryl-CoA + CoA <=> Acetyl-CoA + H2O + Acetoacetyl-CoA (R01978, EC 2.3.3.10). Catalysed by hydroxymethylglutaryl-CoA synthase: HMGCS1 (141132917).
3) (S)-3-Hydroxy-3-methylglutaryl-CoA => (R)-Mevalonate. (R)-Mevalonate + CoA + 2 NADP+ <=> (S)-3-Hydroxy-3-methylglutaryl-CoA + 2 NADPH + 2 H+ (R02082, EC 1.1.1.34). Catalysed by hydroxymethylglutaryl-CoA reductase (NADPH): HMGCR (141134608).
4) (R)-Mevalonate => (R)-5-Phosphomevalonate. ATP + (R)-Mevalonate <=> ADP + (R)-5-Phosphomevalonate (R02245, EC 2.7.1.36). Catalysed by mevalonate kinase: MVK (141144244).
5) (R)-5-Phosphomevalonate => (R)-5-Diphosphomevalonate. ATP + (R)-5-Phosphomevalonate <=> ADP + (R)-5-Diphosphomevalonate (R03245, EC 2.7.4.2). Catalysed by phosphomevalonate kinase: PMVK (141117459).
6) (R)-5-Diphosphomevalonate => Isopentenyl diphosphate. ATP + (R)-5-Diphosphomevalonate <=> ADP + Orthophosphate + Isopentenyl diphosphate + CO2 (R01121, EC 4.1.1.33). Catalysed by diphosphomevalonate decarboxylase: MVD (141112698).
7) Isopentenyl diphosphate <=> Dimethylallyl diphosphate (R01123, EC 5.3.3.2). Catalysed by isopentenyl-diphosphate Delta-isomerase: IDI1 (141144331).

C10-C20 isoprenoid biosynthesis, non-plant eukaryotes (module M00367, complete in this genome)
1) Dimethylallyl diphosphate + Isopentenyl diphosphate => Geranyl diphosphate. Dimethylallyl diphosphate + Isopentenyl diphosphate <=> Diphosphate + Geranyl diphosphate (R01658, EC 2.5.1.1). Catalysed by farnesyl diphosphate synthase: FDPS (141116475); geranylgeranyl diphosphate synthase, type III: GGPS1 (141140421).
2) Geranyl diphosphate + Isopentenyl diphosphate => trans,trans-Farnesyl diphosphate. Geranyl diphosphate + Isopentenyl diphosphate <=> Diphosphate + trans,trans-Farnesyl diphosphate (R02003, EC 2.5.1.10). Catalysed by farnesyl diphosphate synthase: FDPS; geranylgeranyl diphosphate synthase, type III: GGPS1.
3) trans,trans-Farnesyl diphosphate + Isopentenyl diphosphate => Geranylgeranyl diphosphate. trans,trans-Farnesyl diphosphate + Isopentenyl diphosphate <=> Diphosphate + Geranylgeranyl diphosphate (R02061, EC 2.5.1.29). Catalysed by geranylgeranyl diphosphate synthase, type III: GGPS1.

Further reactions
* trans,trans-Farnesyl diphosphate => ditrans,polycis-Polyprenyl diphosphate. trans,trans-Farnesyl diphosphate + n Isopentenyl diphosphate <=> ditrans,polycis-Polyprenyl diphosphate + n Diphosphate (R05556, EC 2.5.1.87). Catalysed by ditrans,polycis-polyprenyl diphosphate synthase: DHDDS (141128711); dehydrodolichyl diphosphate syntase complex subunit NUS1: NUS1 (141140230).
* trans,trans-Farnesyl diphosphate => all-trans-Decaprenyl diphosphate. trans,trans-Farnesyl diphosphate + 7 Isopentenyl diphosphate <=> all-trans-Decaprenyl diphosphate + 7 Diphosphate (R09249, EC 2.5.1.91). Catalysed by decaprenyl-diphosphate synthase subunit 1: PDSS1 (141144285); decaprenyl-diphosphate synthase subunit 2: PDSS2 (141140162).
* trans,trans-Farnesyl diphosphate => S-Farnesyl protein. trans,trans-Farnesyl diphosphate + Protein-cysteine <=> S-Farnesyl protein + Diphosphate (R09844, EC 2.5.1.58). Catalysed by protein farnesyltransferase subunit beta: FNTB (141117744); protein farnesyltransferase/geranylgeranyltransferase type-1 subunit alpha: FNTA (141107372).
* S-Farnesyl protein => Protein C-terminal S-farnesyl-L-cysteine. S-Farnesyl protein + H2O <=> Protein C-terminal S-farnesyl-L-cysteine + Peptide (R09845, EC 3.4.24.84). Catalysed by STE24 endopeptidase: ZMPSTE24 (141128250); intramembrane prenyl-peptidase: RCE1 (141112357).
* Protein C-terminal S-farnesyl-L-cysteine => Protein C-terminal S-farnesyl-L-cysteine methyl ester. S-Adenosyl-L-methionine + Protein C-terminal S-farnesyl-L-cysteine <=> S-Adenosyl-L-homocysteine + Protein C-terminal S-farnesyl-L-cysteine methyl ester (R04496, EC 2.1.1.100). Catalysed by protein-S-isoprenylcysteine O-methyltransferase: ICMT (141111403).
* Farnesylcysteine => 2-trans,6-trans-Farnesal. Farnesylcysteine + Oxygen + H2O <=> 2-trans,6-trans-Farnesal + L-Cysteine + Hydrogen peroxide (R09562, EC 1.8.3.5, 1.8.3.6). Catalysed by prenylcysteine oxidase / farnesylcysteine lyase: PCYOX1 (141132967), 141132968.

Modules complete in this genome
* C10-C20 isoprenoid biosynthesis, non-plant eukaryotes (M00367)
* C5 isoprenoid biosynthesis, mevalonate pathway (M00095)
